One subsystem of 2841596.3 (emmamglass/ProbioticsAndWomensHealth), a genome-scale metabolic model of Hallella faecis: 23 reactions and 33 genes.
The model file names no subsystems; reactions are grouped by the subsystem or pathway that their identifiers have in BiGG, VMH, KEGG or MetaCyc, so a group may be only a fragment of its pathway.
The model names genes by KEGG entries, such as mpar:F7D14_11685. These are probably homologs, not this organism's own genes.

reaction | equation | compartment | EC | gene rule | PMID
Serine Acetyltransferase | L-Serine + Acetyl-CoA ⇌ O-Acetyl-L-serine + CoA | cytosol | 2.3.1.30 | mpar:F7D14_11685 or mbas:ALGA_4344 or pdt:Prede_1701 | -
Cysteine Synthase | H2S + O-Acetyl-L-serine → Acetate + L-Cysteine | cytosol | 2.5.1.47, 2.5.1.65 | pfla:Pflav_073950 or pru:PRU_2792 | -
L-Cysteine Hydrogen-Sulfide-Lyase (Deaminating; Pyruvate-Forming) | H2O + L-Cysteine → NH3 + Pyruvate + H+ + H2S | cytosol | 4.1.99.1, 4.4.1.1, 4.4.1.28 | mvu:Metvu_0638 or bhl:Bache_3317 or pdt:Prede_0191 | -
3-Mercaptopyruvate:cyanide sulfurtransferase | Mercaptopyruvate + Sulfite ⇌ Pyruvate + H2S2O3 | cytosol | 2.8.1.2 | fbt:D770_25965 | -
L-Cystine L-Cysteine-Lyase (Deaminating) | L-Cystine + H2O ⇌ Thiocysteine + NH3 + Pyruvate | cytosol | 4.4.1.1, 4.4.1.8 | bhl:Bache_3317 or pdt:Prede_0191 | -
O-Acetyl-L-Homoserine:Hydrogen Sulfide S-(3-Amino-3-Carboxypropyl)Transferase | H2S + O-Acetyl-L-homoserine → Homocysteine + Acetate | cytosol | 2.5.1.49, 4.2.99.10 | pdn:HMPREF9137_0235 or pru:PRU_2080 or bhl:Bache_3318 | -
5-Methyltetrahydrofolate:L-homocysteine S-methyltransferase | Homocysteine + 5-Methyltetrahydrofolate ⇌ L-Methionine + Tetrahydrofolate | cytosol | 2.1.1.13 | pdt:Prede_0762 or pet:PEIBARAKI_5068 or daa:AKL17_2636 | -
L-methionine:oxidized-thioredoxin S-oxidoreductase | H2O + L-Methionine + trdox ⇌ L-Methionine S-oxide + trdrd | cytosol | 1.8.4.13, 1.8.4.14 | pro:HMPREF0669_01290 | -
2-keto-4-methylthiobutyrate transamination | 4-methylthio 2-oxobutyrate + L-Glutamate ⇌ 2-Oxoglutarate + L-Methionine | cytosol | 2.6.1.5, 2.6.1.57 | mdv:C5Q96_00430 | -
L-Cysteate:2-oxoglutarate aminotransferase | L-Cysteate + 2-Oxoglutarate ⇌ L-Glutamate + 3-Sulfopyruvate | cytosol | 2.6.1.1 | pdt:Prede_0298 or pdt:Prede_0536 | -
3-Sulfino-L-Alanine:2-Oxoglutarate Aminotransferase | 3-Sulfinoalanine + 2-Oxoglutarate ⇌ 3-Sulfinopyruvate + L-Glutamate | cytosol | 2.6.1.1 | pdt:Prede_0298 or pdt:Prede_0536 | -
CGT | L-Glutamate + Mercaptopyruvate ⇌ 2-Oxoglutarate + L-Cysteine | cytosol | 2.6.1.1, 2.6.1.3 | pdt:Prede_0298 or pdt:Prede_0536 | -
(R)-2-hydroxyacid:NAD+ oxidoreductase | (2R)-3-Sulfolactate + NAD ⇌ 3-Sulfopyruvate + NADH + H+ | cytosol | 1.1.1.272, 1.1.1.337 | pdn:HMPREF9137_0880 | -
Methionine Adenosyltransferase | H2O + ATP + L-Methionine → Phosphate + PPi + S-Adenosyl-L-methionine + H+ | cytosol | 2.5.1.6 | pit:PIN17_A0652 | -
DNA (cytosine-5-)-methyltransferase | S-Adenosyl-L-methionine + DNA cytosine ⇌ S-Adenosyl-homocysteine + DNA 5-methylcytosine + H+ | cytosol | 2.1.1.37 | stp:Strop_0568 or azi:AzCIB_0130 or sgq:SGLAD_v1c04160 or amij:EQM06_00700 or mbh:MMB_0688 or pru:PRU_0666 or plh:VT85_23895 | -
S-Adenosyl-L-homocysteine homocysteinylribohydrolase | H2O + S-Adenosyl-homocysteine ⇌ S-Ribosylhomocysteine + Adenine | cytosol | 3.2.2.9 | pdt:Prede_2703 | -
5'-methylthioadenosine nucleosidase | 5-Methylthioadenosine + H2O ⇌ 5-Methylthio-D-ribose + Adenine | cytosol | 3.2.2.16, 3.2.2.9 | pdt:Prede_2703 | -
S-(5-deoxy-D-ribos-5-yl)-L-homocysteine homocysteine-lyase[(4S)-4,5-dihydroxypentan-2,3-dione-forming] | S-Ribosylhomocysteine → N-(3-Oxododecanoyl)homoserine lactone + Homocysteine | cytosol | 4.4.1.21 | pje:CRM71_13110 | -
5-Methyltetrahydropteroyltriglutamate---Homocysteine S-Methyltransferase | Homocysteine + 5-Methyltetrahydropteroyltri-L-glutamate → L-Methionine + Tetrahydropteroyltri-L-glutamate | cytosol | 2.1.1.14 | olo:ADJ70_01440 | -
Homoserine O-Succinyltransferase | Succinyl-CoA + L-Homoserine → O-Succinyl-L-homoserine + CoA | cytosol | 2.3.1.46 | pdt:Prede_2089 | -
Acetyl-CoA:L-homoserine O-acetyltransferase | Acetyl-CoA + L-Homoserine → O-Acetyl-L-homoserine + CoA | cytosol | 2.3.1.31 | pdt:Prede_2089 | -
L-Serine hydro-lyase (deaminating) | L-Serine ⇌ Dehydroalanine + H2O | cytosol | 4.3.1.17 | pdt:Prede_0918 | -
Beta-cystathionase | (2R)-2-azaniumyl-4-{[(2R)-2-azaniumyl-2-carboxylatoethyl]sulfanyl}butanoate + H2O → NH3 + Pyruvate + Homocysteine | cytosol | 4.4.1.8 | bhl:Bache_3317 or pdt:Prede_0191 | -

Genes: stp:Strop_0568, azi:AzCIB_0130, sgq:SGLAD_v1c04160, amij:EQM06_00700, mbh:MMB_0688, pru:PRU_0666, plh:VT85_23895, mpar:F7D14_11685, mbas:ALGA_4344, pdt:Prede_1701, pdt:Prede_2089, pdn:HMPREF9137_0235, pru:PRU_2080, bhl:Bache_3318, pdt:Prede_2703, mvu:Metvu_0638, bhl:Bache_3317, pdt:Prede_0191, pdt:Prede_0762, pet:PEIBARAKI_5068, daa:AKL17_2636, fbt:D770_25965, pdn:HMPREF9137_0880, pdt:Prede_0918, olo:ADJ70_01440, pfla:Pflav_073950, pru:PRU_2792, pro:HMPREF0669_01290, pdt:Prede_0298, pdt:Prede_0536, mdv:C5Q96_00430, pit:PIN17_A0652, pje:CRM71_13110

Subsystem: Cysteine and methionine metabolism